Pathway: Pantothenate and CoA biosynthesis - Bifidobacterium fermentum
KEGG pathway bfk00770
Organism: Bifidobacterium fermentum (Prokaryotes > Bacteria > Actinomycetota > Bifidobacterium)
Projected from a reference pathway through KEGG orthologs, so not all of it need apply to this organism.
Class: Metabolism > Metabolism of cofactors and vitamins

## Coenzyme A biosynthesis, pantothenate => CoA (module M00120, partly present)
1) Pantothenate => D-4'-Phosphopantothenate. ATP + Pantothenate <=> ADP + D-4'-Phosphopantothenate (R03018, EC 2.7.1.33). Catalysed by type III pantothenate kinase: QN062_09580.
2) D-4'-Phosphopantothenate => (R)-4'-Phosphopantothenoyl-L-cysteine. Reaction R04230 or R04231. No gene is listed for this step.
3) (R)-4'-Phosphopantothenoyl-L-cysteine => Pantetheine 4'-phosphate. Reaction R03269. No gene is listed for this step.
4) Pantetheine 4'-phosphate <=> Dephospho-CoA. ATP + Pantetheine 4'-phosphate <=> Diphosphate + Dephospho-CoA (R03035, EC 2.7.7.3). Catalysed by pantetheine-phosphate adenylyltransferase: coaD (QN062_07945).
5) Dephospho-CoA => CoA. ATP + Dephospho-CoA <=> ADP + CoA (R00130, EC 2.7.1.24). Catalysed by dephospho-CoA kinase: coaE (QN062_01555).

## Further reactions
- 2-Dehydropantoate <=> (R)-Pantoate. (R)-Pantoate + NADP+ <=> 2-Dehydropantoate + NADPH + H+ (R02472, EC 1.1.1.169). Catalysed by 2-dehydropantoate 2-reductase: QN062_00045.
- L-Valine <=> 3-Methyl-2-oxobutanoic acid. L-Valine + 2-Oxoglutarate <=> 3-Methyl-2-oxobutanoic acid + L-Glutamate (R01214, EC 2.6.1.42). Catalysed by branched-chain amino acid aminotransferase: QN062_02280.
- Pyruvate => (S)-2-Acetolactate. (S)-2-Acetolactate + CO2 <=> 2 Pyruvate (R00226, EC 2.2.1.6). Catalysed by acetolactate synthase I/II/III large subunit: QN062_07920; acetolactate synthase I/III small subunit: ilvN (QN062_07915).
- (S)-2-Acetolactate => (R)-2,3-Dihydroxy-3-methylbutanoate. (R)-2,3-Dihydroxy-3-methylbutanoate + NADP+ <=> (S)-2-Acetolactate + NADPH + H+ (R04439, EC 1.1.1.86). Catalysed by ketol-acid reductoisomerase: ilvC (QN062_07085).
- (R)-2,3-Dihydroxy-3-methylbutanoate => 3-Methyl-2-oxobutanoic acid. (R)-2,3-Dihydroxy-3-methylbutanoate <=> 3-Methyl-2-oxobutanoic acid + H2O (R04441, EC 4.2.1.9). Catalysed by dihydroxy-acid dehydratase: ilvD (QN062_00140).
- 3-Ureidopropionate => beta-Alanine. 3-Ureidopropionate + H2O <=> beta-Alanine + CO2 + Ammonia (R00905, EC 3.5.1.6). Catalysed by beta-ureidopropionase / N-carbamoyl-L-amino-acid hydrolase: QN062_06630.
- Pantetheine => Pantetheine 4'-phosphate. ATP + Pantetheine <=> ADP + Pantetheine 4'-phosphate (R02971, EC 2.7.1.33). Catalysed by type III pantothenate kinase: QN062_09580.
- N-((R)-Pantothenoyl)-L-cysteine => (R)-4'-Phosphopantothenoyl-L-cysteine. ATP + N-((R)-Pantothenoyl)-L-cysteine <=> ADP + (R)-4'-Phosphopantothenoyl-L-cysteine (R04391, EC 2.7.1.33). Catalysed by type III pantothenate kinase: QN062_09580.

## Modules complete in this genome
- Valine/isoleucine biosynthesis, pyruvate => valine / 2-oxobutanoate => isoleucine (M00019)
